Glycerophospholipid metabolism in Calditerrivibrio nitroreducens DSM 19672

Class: Membrane lipid metabolism. Proteins placed by automatic annotation (unreviewed entries).

Member: glycerol-3-phosphate dehydrogenase [NAD(P)(+)] (EC 1.1.1.94); glycerol-3-phosphate dehydrogenase (NAD(+)) (EC 1.1.1.8). Genes: gpsA (Calni_0959, E4THP5)
  sn-glycerol 3-phosphate + NAD(+) = dihydroxyacetone phosphate + NADH + H(+) [RHEA:11092]
  sn-glycerol 3-phosphate + NADP(+) = dihydroxyacetone phosphate + NADPH + H(+) [RHEA:11096]
